Gluconeogenesis in Planctomyces SH-PL14

Genome GCF_001610835.1 (Planctomycetota); 3 of 6 orthologous groups present.

- PpsA, Phosphoenolpyruvate synthase/pyruvate phosphate dikinase (COG0574; EC 2.7.9.1;EC 2.7.9.2): VT03_RS27955 (WP_075096055.1, 909 aa)
  pyruvate + phosphate + ATP = phosphoenolpyruvate + AMP + diphosphate + H(+); pyruvate + ATP + H2O = phosphoenolpyruvate + AMP + phosphate + 2 H(+)
- PckA, Phosphoenolpyruvate carboxykinase, ATP-dependent (COG1866; EC 4.1.1.49): VT03_RS29650 (WP_231870554.1, 534 aa)
  oxaloacetate + ATP = phosphoenolpyruvate + ADP + CO2
- SuhB, Archaeal fructose-1,6-bisphosphatase (COG0483; EC 3.1.3.11): VT03_RS05105 (WP_075091991.1, 273 aa), VT03_RS07695 (WP_075096987.1, 308 aa), VT03_RS12530 (WP_075093286.1, 259 aa), VT03_RS29690 (WP_075096353.1, 273 aa)
  beta-D-fructose 1,6-bisphosphate + H2O = beta-D-fructose 6-phosphate + phosphate
Not found in this genome: PckG (COG1274), Fbp (COG0158), FbpC (COG3855)
